Organism: Marinomonas alcarazii. Proteins placed by automatic annotation (unreviewed entries).

Sub-pathway: L-seryl-tRNA(Sec) from L-serine and tRNA(Sec)
Step 1 of 1: serine--tRNA ligase (EC 6.1.1.11). Genes: serS (DFP75_10173, A0A318V632)
  tRNA(Ser) + L-serine + ATP = L-seryl-tRNA(Ser) + AMP + diphosphate + H(+) [RHEA:12292]
  tRNA(Sec) + L-serine + ATP = L-seryl-tRNA(Sec) + AMP + diphosphate + H(+) [RHEA:42580]

Pathway: selenocysteinyl-tRNA(Sec) biosynthesis (aminoacyl-trna biosynthesis) in Marinomonas alcarazii.
